One carbon pool by folate - Rhodocaloribacter litoris
KEGG pathway rlo00670
Organism: Rhodocaloribacter litoris (Prokaryotes > Bacteria > Rhodothermota > Rhodocaloribacter)
Projected from a reference pathway through KEGG orthologs, so not all of it need apply to this organism.
Only part of this genome's gene assignments is listed here.
Class: Metabolism > Metabolism of cofactors and vitamins

## Cysteine biosynthesis, homocysteine + serine => cysteine (module M00338, complete in this genome)
Step 1: L-Serine + L-Homocysteine => L-Cystathionine. L-Serine + L-Homocysteine <=> L-Cystathionine + H2O (R01290, EC 4.2.1.22). Catalysed by cystathionine beta-synthase: GQ464_001735.
Step 2: L-Cystathionine => L-Cysteine. L-Cystathionine + H2O <=> L-Cysteine + Ammonia + 2-Oxobutanoate (R01001, EC 4.4.1.1). Catalysed by cystathionine gamma-lyase: GQ464_018390.

## Methionine degradation (module M00035, partly present)
Step 1: L-Methionine => S-Adenosyl-L-methionine. Orthophosphate + Diphosphate + S-Adenosyl-L-methionine <=> ATP + L-Methionine + H2O (R00177, EC 2.5.1.6). Catalysed by S-adenosylmethionine synthetase: metK (GQ464_007965).
Step 2: S-Adenosyl-L-methionine => S-Adenosyl-L-homocysteine. Reaction R04858.
Step 3: S-Adenosyl-L-homocysteine => L-Homocysteine. S-Adenosyl-L-homocysteine + H2O <=> Adenosine + L-Homocysteine (R00192, EC 3.13.2.1). Catalysed by adenosylhomocysteinase: GQ464_007980.
Step 4: L-Serine + L-Homocysteine => L-Cystathionine. Reaction R01290 (GQ464_001735), as in step 1 of module M00338.

## C1-unit interconversion, prokaryotes (module M00140, partly present)
Step 1: Tetrahydrofolate <=> 5,10-Methylenetetrahydrofolate. 5,10-Methylenetetrahydrofolate + Glycine + H2O <=> Tetrahydrofolate + L-Serine (R00945, EC 2.1.2.1). Catalysed by glycine hydroxymethyltransferase: GQ464_008925.
Step 2: 5,10-Methylenetetrahydrofolate <=> 5,10-Methenyltetrahydrofolate. 5,10-Methylenetetrahydrofolate + NADP+ <=> 5,10-Methenyltetrahydrofolate + NADPH (R01220, EC 1.5.1.5). Catalysed by methylenetetrahydrofolate dehydrogenase (NADP+) / methenyltetrahydrofolate cyclohydrolase: folD (GQ464_013660).
Step 3: 5,10-Methenyltetrahydrofolate <=> 10-Formyltetrahydrofolate. 5,10-Methenyltetrahydrofolate + H2O <=> 10-Formyltetrahydrofolate + H+ (R01655, EC 3.5.4.9). Catalysed by methylenetetrahydrofolate dehydrogenase (NADP+) / methenyltetrahydrofolate cyclohydrolase: folD.
Step 4: 10-Formyltetrahydrofolate <=> Tetrahydrofolate. Reaction R00943.

## Further reactions
* 5-Methyltetrahydrofolate <=> Tetrahydrofolate. 5-Methyltetrahydrofolate + L-Homocysteine <=> Tetrahydrofolate + L-Methionine (R00946, EC 2.1.1.13). Catalysed by 5-methyltetrahydrofolate--homocysteine methyltransferase: metH (GQ464_007565).
* Tetrahydrofolate <=> 5,10-Methylenetetrahydrofolate. [Protein]-S8-aminomethyldihydrolipoyllysine + Tetrahydrofolate <=> Dihydrolipoylprotein + 5,10-Methylenetetrahydrofolate + Ammonia (R04125, EC 2.1.2.10). Catalysed by glycine cleavage system T protein (aminomethyltransferase): gcvT (GQ464_014915).
* 5,10-Methylenetetrahydrofolate <=> Dihydrofolate. dUMP + 5,10-Methylenetetrahydrofolate <=> Dihydrofolate + dTMP (R02101, EC 2.1.1.45). Catalysed by thymidylate synthase: thyA (GQ464_016990).
* Dihydrofolate <=> Tetrahydrofolate. Tetrahydrofolate + NAD+ <=> Dihydrofolate + NADH + H+ (R00936, EC 1.5.1.3). Catalysed by dihydrofolate reductase: GQ464_016995.
* Dihydrofolate <=> Tetrahydrofolate. Tetrahydrofolate + NADP+ <=> Dihydrofolate + NADPH + H+ (R00939, EC 1.5.1.3). Catalysed by dihydrofolate reductase: GQ464_016995.
* 5,10-Methylenetetrahydrofolate => 5-Methyltetrahydrofolate. 5-Methyltetrahydrofolate + NAD+ <=> 5,10-Methylenetetrahydrofolate + NADH + H+ (R07168, EC 1.5.1.54). Catalysed by methylenetetrahydrofolate reductase (NADH): metF (GQ464_013190).
* 5,10-Methenyltetrahydrofolate => Folinic acid. Folinic acid <=> 5,10-Methenyltetrahydrofolate + H2O (R02300, EC 2.1.2.10). Catalysed by glycine cleavage system T protein (aminomethyltransferase): gcvT.
* Folinic acid => 5,10-Methenyltetrahydrofolate. ATP + Folinic acid + H+ <=> ADP + Orthophosphate + 5,10-Methenyltetrahydrofolate (R02301, EC 6.3.3.2). Catalysed by 5-formyltetrahydrofolate cyclo-ligase: GQ464_014840.
* 5,10-Methenyltetrahydrofolate => Tetrahydrofolate. 5'-Phosphoribosylglycinamide + 5,10-Methenyltetrahydrofolate + H2O <=> 5'-Phosphoribosyl-N-formylglycinamide + Tetrahydrofolate (R04326, EC 2.1.2.2). Catalysed by phosphoribosylglycinamide formyltransferase 1: purN (GQ464_000775).
* 10-Formyltetrahydrofolate <=> Tetrahydrofolate. 10-Formyltetrahydrofolate + 5'-Phosphoribosylglycinamide <=> Tetrahydrofolate + 5'-Phosphoribosyl-N-formylglycinamide (R04325, EC 2.1.2.2). Catalysed by phosphoribosylglycinamide formyltransferase 1: purN.
* 10-Formyltetrahydrofolate <=> Tetrahydrofolate. 10-Formyltetrahydrofolate + 1-(5'-Phosphoribosyl)-5-amino-4-imidazolecarboxamide <=> Tetrahydrofolate + 1-(5'-Phosphoribosyl)-5-formamido-4-imidazolecarboxamide (R04560, EC 2.1.2.3). Catalysed by phosphoribosylaminoimidazolecarboxamide formyltransferase / IMP cyclohydrolase: purH (GQ464_015790).
* Folate => Tetrahydrofolate. Tetrahydrofolate + 2 NAD+ <=> Folate + 2 NADH + 2 H+ (R00937, EC 1.5.1.3). Catalysed by dihydrofolate reductase: GQ464_016995.
* Folate => Tetrahydrofolate. Tetrahydrofolate + 2 NADP+ <=> Folate + 2 NADPH + 2 H+ (R00940, EC 1.5.1.3). Catalysed by dihydrofolate reductase: GQ464_016995.
* Folate <=> Dihydrofolate. Dihydrofolate + NAD+ <=> Folate + NADH + H+ (R02235, EC 1.5.1.3). Catalysed by dihydrofolate reductase: GQ464_016995.
* Folate <=> Dihydrofolate. Dihydrofolate + NADP+ <=> Folate + NADPH + H+ (R02236, EC 1.5.1.3). Catalysed by dihydrofolate reductase: GQ464_016995.

## Other genes on the map
* gcvP (GQ464_008135): aminomethyl-transferring glycine dehydrogenase [K00281; EC 1.4.4.2]
* lpdA (GQ464_016365): dihydrolipoyl dehydrogenase [K00382; EC 1.8.1.4]
* gcvH (GQ464_005760): glycine cleavage system protein GcvH [K02437]

## Modules complete in this genome
* Tetrahydrofolate biosynthesis, GTP => THF (M00126)
* Cysteine biosynthesis, homocysteine + serine => cysteine (M00338)
* Glycine cleavage system (M00621)
